# Ascorbate and aldarate metabolism - Thioflavicoccus mobilis
KEGG pathway tmb00053
Organism: Thioflavicoccus mobilis (Prokaryotes > Bacteria > other Gammaproteobacteria > Thioflavicoccus)
The steps and any description are KEGG's general ones. This genome's genes are matched to them by orthology.
Class: Metabolism > Carbohydrate metabolism

## UDP-GlcA/GalA biosynthesis, UDP-Glc => UDP-GlcA => UDP-GalA (module M00999, complete in this genome)
(1) UDP-glucose => UDP-glucuronate. UDP-glucose + H2O + 2 NAD+ <=> UDP-glucuronate + 2 NADH + 2 H+ (R00286, EC 1.1.1.22). Catalysed by UDPglucose 6-dehydrogenase: Thimo_2879.
(2) UDP-glucuronate <=> UDP-D-galacturonate (R01385, EC 5.1.3.6). Catalysed by UDP-glucuronate 4-epimerase: Thimo_3601.

## Modules complete in this genome
UDP-GlcA/GalA biosynthesis, UDP-Glc => UDP-GlcA => UDP-GalA (M00999)
